Vitamin B6 metabolism - Setaria viridis (green foxtail)
KEGG pathway svs00750
Organism: Setaria viridis (green foxtail) (Eukaryotes > Plants > Monocots > Grass family)
The steps and any description are KEGG's general ones. This genome's genes are matched to them by orthology.
Only part of this genome's gene assignments is listed here.
Class: Metabolism > Metabolism of cofactors and vitamins

Reactions:
  2-Oxo-3-hydroxy-4-phosphobutanoate <=> O-Phospho-4-hydroxy-L-threonine. O-Phospho-4-hydroxy-L-threonine + 2-Oxoglutarate <=> 2-Oxo-3-hydroxy-4-phosphobutanoate + L-Glutamate (R05085, EC 2.6.1.52). Catalysed by phosphoserine aminotransferase: 117838175.
  Pyridoxine phosphate => Pyridoxal phosphate. Pyridoxine phosphate + Oxygen <=> Hydrogen peroxide + Pyridoxal phosphate (R00278, EC 1.4.3.5). Catalysed by pyridoxamine 5'-phosphate oxidase: 117839906; pyridoxal 5'-phosphate synthase / NAD(P)H-hydrate epimerase: 117838395.
  D-Ribose 5-phosphate + D-Glyceraldehyde 3-phosphate + L-Glutamine => Pyridoxal phosphate. D-Ribose 5-phosphate + D-Glyceraldehyde 3-phosphate + L-Glutamine <=> Pyridoxal phosphate + L-Glutamate + 3 H2O + Orthophosphate (R10089, EC 4.3.3.6). Catalysed by pyridoxal 5'-phosphate synthase pdxS subunit: 117843457; pyridoxal 5'-phosphate synthase pdxT subunit: 117841423.
  O-Phospho-4-hydroxy-L-threonine => 4-Hydroxy-L-threonine. O-Phospho-4-hydroxy-L-threonine + H2O <=> 4-Hydroxy-L-threonine + Orthophosphate (R05086, EC 4.2.3.1). Catalysed by threonine synthase: 117848513, 117859025.
  Pyridoxine <=> Pyridoxal. Pyridoxine + NADP+ <=> Pyridoxal + NADPH + H+ (R01708, EC 1.1.1.65). Catalysed by pyridoxine 4-dehydrogenase: 117838654.
  Pyridoxal => Pyridoxal phosphate. ATP + Pyridoxal <=> ADP + Pyridoxal phosphate (R00174, EC 2.7.1.35). Catalysed by pyridoxine kinase: 117848242.
  Pyridoxine <=> Pyridoxal. Pyridoxine + Oxygen <=> Pyridoxal + Hydrogen peroxide (R01711, EC 1.4.3.5). Catalysed by pyridoxamine 5'-phosphate oxidase: 117839906; pyridoxal 5'-phosphate synthase / NAD(P)H-hydrate epimerase: 117838395.
  Pyridoxine => Pyridoxine phosphate. ATP + Pyridoxine <=> ADP + Pyridoxine phosphate (R01909, EC 2.7.1.35). Catalysed by pyridoxine kinase: 117848242.
  Pyridoxamine phosphate => Pyridoxal phosphate. Pyridoxamine phosphate + H2O + Oxygen <=> Pyridoxal phosphate + Ammonia + Hydrogen peroxide (R00277, EC 1.4.3.5). Catalysed by pyridoxamine 5'-phosphate oxidase: 117839906; pyridoxal 5'-phosphate synthase / NAD(P)H-hydrate epimerase: 117838395.
  Pyridoxamine <=> Pyridoxal. Pyridoxamine + H2O + Oxygen <=> Pyridoxal + Ammonia + Hydrogen peroxide (R01710, EC 1.4.3.5). Catalysed by pyridoxamine 5'-phosphate oxidase: 117839906; pyridoxal 5'-phosphate synthase / NAD(P)H-hydrate epimerase: 117838395.
  Pyridoxamine => Pyridoxamine phosphate. ATP + Pyridoxamine <=> ADP + Pyridoxamine phosphate (R02493, EC 2.7.1.35). Catalysed by pyridoxine kinase: 117848242.

Modules complete in this genome:
  Pyridoxal phosphate biosynthesis, R5P + glyceraldehyde-3P + glutamine => pyridoxal-P (M00916)
